L-threonine degradation via oxydo-reductase pathway in Kouleothrix aurantiaca

Class: Amino-acid degradation. Proteins placed by automatic annotation (unreviewed entries).

Sub-pathway: glycine from L-threonine
Step 2 of 2: glycine C-acetyltransferase (EC 2.3.1.29). Genes: kbl (SE17_26725, A0A0N8PRP2)
  glycine + acetyl-CoA = (2S)-2-amino-3-oxobutanoate + CoA [RHEA:20736]
